Methane metabolism - Aliiphycobium algicola
KEGG pathway aalc00680
Organism: Aliiphycobium algicola (Prokaryotes > Bacteria > Alphaproteobacteria > Aliiphycobium)
The steps and any description are KEGG's general ones. This genome's genes are matched to them by orthology.
Only part of this genome's gene assignments is listed here.
Class: Metabolism > Energy metabolism

Reactions
  Acetate <=> Acetyl-CoA. ATP + Acetate + CoA <=> AMP + Diphosphate + Acetyl-CoA (R00235, EC 6.2.1.1). Catalysed by acetyl-CoA synthetase: acs (U5922_007080).
